EMBL GEMs Streptomyces leeuwenhoekii C34 DSM 42122 NRRL B 24963: Fatty acid activation
Organism: Streptomyces leeuwenhoekii C34 DSM 42122 NRRL B 24963
3 reactions and 4 genes.
The model file names no subsystems; reactions are grouped by the subsystem or pathway that their identifiers have in BiGG, VMH, KEGG or MetaCyc, so a group may be only a fragment of its pathway.

reaction | equation | compartment | EC | gene rule | PMID
Fatty acid  CoA ligase  hexadecanoate | ATP + Coenzyme A + Hexadecanoate (n-C16:0) => AMP + Palmitoyl-CoA (n-C16:0CoA) + Diphosphate | cytosol | 6.2.1.3 | WP_029384446.1 or WP_029386853.1 or WP_029386882.1 or WP_099053688.1 | -
Fatty acid  CoA ligase  hexadecenoate | ATP + Coenzyme A + Hexadecenoate (n-C16:1) => AMP + Hexadecenoyl-CoA (n-C16:1CoA) + Diphosphate | cytosol | - | WP_029384446.1 or WP_029386882.1 | -
Fatty acid  CoA ligase  octadecenoate | ATP + Coenzyme A + Octadecenoate (n-C18:1) => AMP + Octadecenoyl-CoA (n-C18:1CoA) + Diphosphate | cytosol | - | WP_029384446.1 or WP_029386882.1 | -

Genes: WP_029384446.1, WP_029386853.1, WP_029386882.1, WP_099053688.1